Organism: Salvia bowleyana
Source: MapMan bin assignment (PLAZA 5.0)

Genes assigned to this bin (1):
- SalBow8G3743

MapMan bin: Cellular respiration > oxidative phosphorylation > ATP synthase complex > peripheral MF1 subcomplex > subunit beta
Identifier: 2.4.6.2.2
Parent bin: Cellular respiration > oxidative phosphorylation > ATP synthase complex > peripheral MF1 subcomplex
